Pathway: Caprolactam degradation - Mycobacterium novum
KEGG pathway mnm00930
Organism: Mycobacterium novum (Prokaryotes > Bacteria > Actinomycetota > Mycobacterium)
Projected from a reference pathway through KEGG orthologs, so not all of it need apply to this organism.
Only part of this genome's gene assignments is listed here.
Class: Metabolism > Xenobiotics biodegradation and metabolism

Reactions
Cyclohexanone => epsilon-Caprolactone. Cyclohexanone + Oxygen + NADPH + H+ <=> epsilon-Caprolactone + NADP+ + H2O (R02231, EC 1.14.13.22). Catalysed by cyclohexanone monooxygenase: MNVM_17090, MNVM_25580.
epsilon-Caprolactone => 6-Hydroxyhexanoic acid. epsilon-Caprolactone + H2O <=> 6-Hydroxyhexanoic acid (R03751, EC 3.1.1.83). Catalysed by epsilon-lactone hydrolase: MNVM_02820, MNVM_09330.
Adipyl-CoA => 5-Carboxy-2-pentenoyl-CoA. Adipyl-CoA + FAD <=> 5-Carboxy-2-pentenoyl-CoA + FADH2 (R06943, EC 1.3.99.-). Catalysed by acyl-CoA dehydrogenase: MNVM_26660.
5-Carboxy-2-pentenoyl-CoA => (3S)-3-Hydroxyadipyl-CoA. 5-Carboxy-2-pentenoyl-CoA + H2O <=> (3S)-3-Hydroxyadipyl-CoA (R06942, EC 4.2.1.17). Catalysed by enoyl-CoA hydratase: echA14 (MNVM_04670), echA8 (MNVM_08210), echA17 (MNVM_32810), MNVM_38080; 3-hydroxyacyl-CoA dehydrogenase / enoyl-CoA hydratase / 3-hydroxybutyryl-CoA epimerase: fadB_1 (MNVM_10580).
(3S)-3-Hydroxyadipyl-CoA => 3-Oxoadipyl-CoA. (3S)-3-Hydroxyadipyl-CoA + NAD+ <=> 3-Oxoadipyl-CoA + NADH + H+ (R06941, EC 1.1.1.35). Catalysed by 3-hydroxyacyl-CoA dehydrogenase / enoyl-CoA hydratase / 3-hydroxybutyryl-CoA epimerase: fadB_1.
Cyclohexane => Cyclohexanol. Cyclohexane + Oxygen + NADH + H+ <=> Cyclohexanol + NAD+ + H2O (R06945, EC 1.14.15.3). Catalysed by alkane 1-monooxygenase: MNVM_22020, alkB (MNVM_30780).
